A6JKE6
Organism: Rattus norvegicus (translated from human by orthology)
Evidence: text mining, prediction, high-throughput screens or automatic expansion of pathway diagrams; not curated as such by hand
Identifier: A6JKE6

Text-mined or predicted regulation:
Transcription factors without a cited paper, each regulates transcription of A6JKE6: A0A8I5ZJF5 [ReMap, DoRothEA confidence D]; A0A8I5ZMQ8, Egr1, Ets1 [ENCODE-proximal, PAZAR, DoRothEA confidence D]; A6J8V5, A6JMJ5, A6KBX3, A6KID6, Bclaf1, Bdp1, Brf2, Ep300, Fosl1, Gata2, Gtf2f1, Irf1, Jun, Mxi1, Myc, Nrf1, Nrif1, Rad21, Setdb1, Sin3a, Sirt6, Smc3, Sp1, Trim28, Usf2, Xrcc4, Zbtb7a [ENCODE-proximal]; E2f4, Fos, Mitf, Zfp263 [PAZAR, DoRothEA confidence D]; Gata3 [JASPAR, PAZAR, DoRothEA confidence C]